Organism: Alteromonas pelagimontana. Proteins placed by automatic annotation (unreviewed entries).

Sub-pathway: acetoacetate and fumarate from L-phenylalanine
Step 1 of 6: phenylalanine 4-monooxygenase (EC 1.14.16.1). Genes: CA267_014630 (A0A6M4MFH8)
  (6R)-L-erythro-5,6,7,8-tetrahydrobiopterin + L-phenylalanine + O2 = (4aS,6R)-4a-hydroxy-L-erythro-5,6,7,8-tetrahydrobiopterin + L-tyrosine [RHEA:20273]

Pathway: L-phenylalanine degradation (amino-acid degradation) in Alteromonas pelagimontana.
